# Coenzyme metabolism > pyridoxalphosphate biosynthesis

Organism: Cucumis sativus L.
Source: MapMan bin assignment (PLAZA 5.0)

Coenzyme metabolism > pyridoxalphosphate biosynthesis > pyridoxal 5'-phosphate synthase complex (4):
- CsaV3_3G033790
- CsaV3_6G013840
- CsaV3_6G016200
- CsaV3_7G033260

Coenzyme metabolism > pyridoxalphosphate biosynthesis > salvage biosynthetic pathway (1):
- CsaV3_3G021680

Identifier: 7.7
Parent bin: Coenzyme metabolism
Child terms with annotated genes: Coenzyme metabolism > pyridoxalphosphate biosynthesis > pyridoxal 5'-phosphate synthase complex (4); Coenzyme metabolism > pyridoxalphosphate biosynthesis > salvage biosynthetic pathway (1)
